Reactions with no subsystem in Thermotoga petrophila RKU-1 (part 1 of 2)
Subsystem of KBase model GCF_000016785.1, a genome-scale metabolic model of Thermotoga petrophila RKU-1. It holds 196 reactions and 157 genes.

- 24 UDP-glucose + Palmitoyllipoteichoic acid (n=24), linked, unsubstituted <-> 24 UDP + Palmitoyllipoteichoic acid (n=24), linked, glucose substituted in the cytosol. palmitoyl-lipoteichoic acid synthesis (n=24), linked, glucose substituted (EC 2.4.1.52), encoded by TPET_RS01510.
- 24 UDP-N-acetylglucosamine + Anteisoheptadecanoyllipoteichoic acid (n=24), linked, unsubstituted <-> 24 UDP + Anteisoheptadecanoyllipoteichoic acid (n=24), linked, N-acetyl-D-glucosamine in the cytosol. anteisoheptadecanoyl-lipoteichoic acid synthesis (n=24), linked, N-acetylglucosamine substituted (EC 2.7.8.-), encoded by TPET_RS06340 and TPET_RS00625.
- Citrate <-> Isocitrate in the cytosol. citrate hydroxymutase (EC 4.2.1.3), encoded by TPET_RS03145 and TPET_RS03150.
- CoA + Myristoyl-ACP <-> Myristoyl-CoA + ACP in the cytosol. [Acyl-carrier-protein] acetyltransferase, encoded by TPET_RS00660.
- Glycerol-3-phosphate + Myristoyl-CoA -> CoA + 1-tetradecanoyl-sn-glycerol 3-phosphate in the cytosol. myristoyl-glycerol-3-phosphate O-acyltransferase (EC 2.3.1.15), encoded by TPET_RS06870 and TPET_RS03975.
- H+ + Myristoyl-CoA + 1-tetradecanoyl-sn-glycerol 3-phosphate -> CoA + 1,2-ditetradecanoyl-sn-glycerol 3-phosphate in the cytosol. myristoyl-1-acylglycerol-3-phosphate O-acyltransferase (EC 2.3.1.51), encoded by TPET_RS05035.
- CoA + H+ + Octodecanoyl-ACP <-> strcoa + ACP in the cytosol. stearyl-ACP:[acyl-carrier-protein] transferase (EC 2.3.1.3), encoded by TPET_RS00660.
- H+ + strcoa + 1-octadecanoyl-sn-glycerol 3-phosphate -> CoA + 1,2-dioctadecanoyl-sn-glycerol 3-phosphate in the cytosol. stearoyl-1-acylglycerol-3-phosphate O-acyltransferase (EC 2.3.1.51), encoded by TPET_RS05035.
- CoA + 2 H+ + 13-methyl-tetra-decanoyl-ACP <-> fa3coa + ACP in the cytosol. 13-methyl-tetra-decanoyl-ACP:[acyl-carrier-protein] transferase (EC 2.3.1.0), encoded by TPET_RS00660.
- Glycerol-3-phosphate + fa3coa -> CoA + 1-isopentadecanoyl-sn-glycerol 3-phosphate in the cytosol. isopentadecanoyl-glycerol-3-phosphate O-acyltransferase (EC 2.3.1.15), encoded by TPET_RS06870 and TPET_RS03975.
- fa3coa + 1-isopentadecanoyl-sn-glycerol 3-phosphate -> CoA + H+ + 1,2-diisopentadecanoyl-sn-glycerol 3-phosphate in the cytosol. isopentadecanoyl-1-acylglycerol-3-phosphate O-acyltransferase (EC 2.3.1.51), encoded by TPET_RS05035.
- ATP + 1,2-Diisopentadecanoyl-sn-glycerol <-> ADP + 1,2-diisopentadecanoyl-sn-glycerol 3-phosphate in the cytosol. isopentadecanoyl-Diacylglycerol kinase (EC 2.7.1.107), encoded by TPET_RS02595.
- CTP + 1,2-diisopentadecanoyl-sn-glycerol 3-phosphate <-> PPi + H+ + CDP-1,2-diisopentadecanoylglycerol in the cytosol. isopentadecanoyl-phosphatidate cytidylyltransferase (EC 2.7.7.41), encoded by TPET_RS07075.
- Glycerol-3-phosphate + CDP-1,2-diisopentadecanoylglycerol <-> CMP + Diisopentadecanoylphosphatidylglycerophosphate in the cytosol. isopentadecanoyl-CDPdiacylglycerol:sn-glycerol-3-phosphate 3-phosphatidyltransferase (EC 2.7.8.5), encoded by TPET_RS04780.
- 2-Methylbutyryl-CoA + ACP <-> CoA + H+ + 2-methylbutyryl-ACP in the cytosol. 2-methylbutanoyl-CoA:[acyl-carrier-protein] transferase (EC 2.3.1.0), encoded by TPET_RS00660.
- Malonyl-acyl-carrierprotein- + 2-methylbutyryl-ACP -> CO2 + ACP + 4-methyl-3-oxo-hexanoyl-ACP in the cytosol. 4-methyl-3-oxo-hexanoyl-ACP:malonyl-[acyl-carrier-protein] C-acyltransferase (decarboxylating) (EC 2.3.1.0), encoded by TPET_RS00640.
- Isobutyryl-CoA + ACP <-> CoA + H+ + isobutyryl-ACP in the cytosol. 2-methylpropionyl-CoA:[acyl-carrier-protein] transferase (EC 2.3.1.0), encoded by TPET_RS00660.
- Malonyl-acyl-carrierprotein- + isobutyryl-ACP -> CO2 + ACP + 4-methyl-3-oxo-pentanoyl-ACP in the cytosol. 2-methylpropionyl-ACP:malonyl-[acyl-carrier-protein] C-acyltransferase (decarboxylating) (EC 2.3.1.0), encoded by TPET_RS00640.
- CoA + 2 H+ + 14-methyl-hexa-decanoyl-ACP <-> fa12coa + ACP in the cytosol. 14-methyl-hexa-decanoyl-ACP:[acyl-carrier-protein] transferase (EC 2.3.1.0), encoded by TPET_RS00660.
- fa12coa + 1-anteisoheptadecanoyl-sn-glycerol 3-phosphate -> CoA + H+ + 1,2-dianteisoheptadecanoyl-sn-glycerol 3-phosphate in the cytosol. anteisoheptadecanoyl-1-acylglycerol-3-phosphate O-acyltransferase (EC 2.3.1.51), encoded by TPET_RS05035.
- ATP + 1,2-Dianteisoheptadecanoyl-sn-glycerol <-> ADP + 1,2-dianteisoheptadecanoyl-sn-glycerol 3-phosphate in the cytosol. anteisoheptadecanoyl-Diacylglycerol kinase (EC 2.7.1.107), encoded by TPET_RS02595.
- CTP + 1,2-dianteisoheptadecanoyl-sn-glycerol 3-phosphate <-> PPi + H+ + CDP-1,2-dianteisoheptadecanoylglycerol in the cytosol. anteisoheptadecanoyl-phosphatidate cytidylyltransferase (EC 2.7.7.41), encoded by TPET_RS07075.
- Glycerol-3-phosphate + CDP-1,2-dianteisoheptadecanoylglycerol <-> CMP + Dianteisoheptadecanoylphosphatidylglycerophosphate in the cytosol. anteisoheptadecanoyl-CDPdiacylglycerol:sn-glycerol-3-phosphate 3-phosphatidyltransferase (EC 2.7.8.5), encoded by TPET_RS04780.
- H2O + Dianteisoheptadecanoylphosphatidylglycerophosphate -> Phosphate + H+ + Dianteisoheptadecanoylphosphatidylglycerol in the cytosol. anteisoheptadecanoyl-Phosphatidylglycerophosphate phosphohydrolase (EC 3.1.3.27), no gene assigned.
- 2 Dianteisoheptadecanoylphosphatidylglycerol -> Glycerol + Anteisoheptadecanoylcardiolipin (B. subtilis) in the cytosol. anteisoheptadecanoyl-cardiolipin synthase, no gene assigned.
- 35.5403 H2O + 40.1102 ATP + 0.00309647 NAD + 0.00309647 NADP + 0.00309647 CoA + 0.00309647 FAD + 0.00309647 Pyridoxal phosphate + 0.00309647 S-Adenosyl-L-methionine + 0.219088 L-Glutamate + 0.00309647 Heme + 0.00309647 Mn2+ + 0.50987 Glycine + 0.00309647 Zn2+ + 0.427934 L-Alanine + 0.135407 GTP + 0.285438 L-Lysine + 0.200831 L-Aspartate + 0.00309647 GSH + 0.00309647 Sulfate + 0.246697 L-Arginine + 0.0841036 CTP + 0.219088 L-Glutamine + 0.179456 L-Serine + 0.00309647 TPP + 0.00309647 Cu2+ + 0.127801 L-Methionine + 0.0908319 UTP + 0.00309647 Ca2+ + 0.0472019 L-Tryptophan + 0.154519 L-Phenylalanine + 0.120677 L-Tyrosine + 0.0761465 L-Cysteine + 0.00309647 Tetrahydrofolate + 0.00309647 Cl- + 0.375389 L-Leucine + 0.017271 dATP + 0.00309647 Putrescine + 0.0792636 L-Histidine + 0.184355 L-Proline + 0.200831 L-Asparagine + 0.00309647 Co2+ + 0.352233 L-Valine + 0.211073 L-Threonine + 0.00309647 Calomide + 0.00309647 10-Formyltetrahydrofolate + 0.00309647 K+ + 0.00309647 Riboflavin + 0.0147717 dGTP + 0.00309647 Mg + 0.00309647 Spermidine + 0.241799 L-Isoleucine + 0.00309647 5-Methyltetrahydrofolate + 0.0147717 dCTP + 0.017271 TTP + 0.00309647 Siroheme + 0.0250106 Bactoprenyl diphosphate + 0.00309647 Fe2+ + 0.00309647 fe3 + 0.00309647 ACP + 0.00309647 2-Demethylmenaquinone 8 + 0.0250106 core oligosaccharide lipid A + 0.00309647 Menaquinone 8 + 0.010648 phosphatidylethanolamine dioctadecanoyl + 0.010648 Phosphatidylglycerol dioctadecanoyl + 0.00309647 Ubiquinone-8 + 0.0250106 Peptidoglycan polymer (n subunits) + 0.010648 Diisoheptadecanoylphosphatidylethanolamine + 0.010648 Dianteisoheptadecanoylphosphatidylethanolamine + 0.010648 Diisoheptadecanoylphosphatidylglycerol + 0.010648 Dianteisoheptadecanoylphosphatidylglycerol + 0.010648 Stearoylcardiolipin (B. subtilis) + 0.010648 Isoheptadecanoylcardiolipin (B. subtilis) + 0.010648 Anteisoheptadecanoylcardiolipin (B. subtilis) + Protein biosynthesis + DNA replication + RNA transcription -> 40 ADP + 39.9969 Phosphate + 0.484603 PPi + 40 H+ + 0.00309647 Dimethylbenzimidazole + 0.00309647 Cobinamide + Biomass + 0.00309647 apo-ACP + 0.0250106 Peptidoglycan polymer (n-1 subunits) in the cytosol. GramNegativeBiomass auto biomass, no gene assigned.
- Undecaprenyl-diphospho-N-acetylmuramoyl--N-acetylglucosamine-L-ala-D-glu-meso-2-6-diaminopimeloyl-D-ala-D-ala + Peptidoglycan polymer (n-1 subunits) <-> Bactoprenyl diphosphate + Peptidoglycan polymer (n subunits) in the cytosol. Peptidoglycan subunit synthesis, encoded by TPET_RS00205.
- L-Serine + CDP-1,2-dianteisoheptadecanoylglycerol -> CMP + 2 H+ + Dianteisoheptadecanoylphosphatidylserine in the cytosol. anteisoheptadecanoyl-CDPdiacylglycerol-serine O-phosphatidyltransferase (EC 2.7.8.8), no gene assigned.
- 2 H+ + Dianteisoheptadecanoylphosphatidylserine -> CO2 + Dianteisoheptadecanoylphosphatidylethanolamine in the cytosol. anteisoheptadecanoyl-phosphatidylserine decarboxylase (EC 4.1.1.65), no gene assigned.
- Glycerol-3-phosphate + fa12coa -> CoA + 1-anteisoheptadecanoyl-sn-glycerol 3-phosphate in the cytosol. anteisoheptadecanoyl-glycerol-3-phosphate O-acyltransferase (EC 2.3.1.15), encoded by TPET_RS06870 and TPET_RS03975.
- CoA + 2 H+ + 12-methyl-tetra-decanoyl-ACP <-> fa4coa + ACP in the cytosol. 12-methyl-tetra-decanoyl-ACP:[acyl-carrier-protein] transferase (EC 2.3.1.0), encoded by TPET_RS00660.
- Glycerol-3-phosphate + fa4coa -> CoA + 1-anteisopentadecanoyl-sn-glycerol 3-phosphate in the cytosol. anteisopentadecanoyl-glycerol-3-phosphate O-acyltransferase (EC 2.3.1.15), encoded by TPET_RS06870 and TPET_RS03975.
- fa4coa + 1-anteisopentadecanoyl-sn-glycerol 3-phosphate -> CoA + H+ + 1,2-dianteisopentadecanoyl-sn-glycerol 3-phosphate in the cytosol. anteisopentadecanoyl-1-acylglycerol-3-phosphate O-acyltransferase (EC 2.3.1.51), encoded by TPET_RS05035.
- CTP + 1,2-dianteisopentadecanoyl-sn-glycerol 3-phosphate <-> PPi + H+ + CDP-1,2-dianteisopentadecanoylglycerol in the cytosol. anteisopentadecanoyl-phosphatidate cytidylyltransferase (EC 2.7.7.41), encoded by TPET_RS07075.
- Glycerol-3-phosphate + CDP-1,2-dianteisopentadecanoylglycerol <-> CMP + Dianteisopentadecanoylphosphatidylglycerophosphate in the cytosol. anteisopentadecanoyl-CDPdiacylglycerol:sn-glycerol-3-phosphate 3-phosphatidyltransferase (EC 2.7.8.5), encoded by TPET_RS04780.
- ATP + 1,2-Dianteisopentadecanoyl-sn-glycerol <-> ADP + 1,2-dianteisopentadecanoyl-sn-glycerol 3-phosphate in the cytosol. anteisopentadecanoyl-Diacylglycerol kinase (EC 2.7.1.107), encoded by TPET_RS02595.
- CoA + 2 H+ + 12-methyl-tridecanoyl-ACP <-> fa1coa + ACP in the cytosol. 12-methyl-tridecanoyl-ACP:[acyl-carrier-protein] transferase (EC 2.3.1.0), encoded by TPET_RS00660.
- fa1coa + 1-isotetradecanoyl-sn-glycerol 3-phosphate -> CoA + H+ + 1,2-diisotetradecanoyl-sn-glycerol 3-phosphate in the cytosol. isotetradecanoyl-1-acylglycerol-3-phosphate O-acyltransferase (EC 2.3.1.51), encoded by TPET_RS05035.
- CTP + 1,2-diisotetradecanoyl-sn-glycerol 3-phosphate <-> PPi + H+ + CDP-1,2-diisotetradecanoylglycerol in the cytosol. isotetradecanoyl-phosphatidate cytidylyltransferase (EC 2.7.7.41), encoded by TPET_RS07075.
- Glycerol-3-phosphate + CDP-1,2-diisotetradecanoylglycerol <-> CMP + Diisotetradecanoylphosphatidylglycerophosphate in the cytosol. isotetradecanoyl-CDPdiacylglycerol:sn-glycerol-3-phosphate 3-phosphatidyltransferase (EC 2.7.8.5), encoded by TPET_RS04780.
- ATP + 1,2-Diisotetradecanoyl-sn-glycerol <-> ADP + 1,2-diisotetradecanoyl-sn-glycerol 3-phosphate in the cytosol. isotetradecanoyl-Diacylglycerol kinase (EC 2.7.1.107), encoded by TPET_RS02595.
- Glycerol-3-phosphate + fa1coa -> CoA + 1-isotetradecanoyl-sn-glycerol 3-phosphate in the cytosol. isotetradecanoyl-glycerol-3-phosphate O-acyltransferase (EC 2.3.1.15), encoded by TPET_RS06870 and TPET_RS03975.
- CoA + 2 H+ + 15-methyl-hexa-decanoyl-ACP <-> fa11coa + ACP in the cytosol. 15-methyl-hexa-decanoyl-ACP:[acyl-carrier-protein] transferase (EC 2.3.1.0), encoded by TPET_RS00660.
- Glycerol-3-phosphate + fa11coa -> CoA + 1-isoheptadecanoyl-sn-glycerol 3-phosphate in the cytosol. isoheptadecanoyl-glycerol-3-phosphate O-acyltransferase (EC 2.3.1.15), encoded by TPET_RS06870 and TPET_RS03975.
- fa11coa + 1-isoheptadecanoyl-sn-glycerol 3-phosphate -> CoA + H+ + 1,2-diisoheptadecanoyl-sn-glycerol 3-phosphate in the cytosol. isoheptadecanoyl-1-acylglycerol-3-phosphate O-acyltransferase (EC 2.3.1.51), encoded by TPET_RS05035.
- ATP + 1,2-Diisoheptadecanoyl-sn-glycerol <-> ADP + 1,2-diisoheptadecanoyl-sn-glycerol 3-phosphate in the cytosol. isoheptadecanoyl-Diacylglycerol kinase (EC 2.7.1.107), encoded by TPET_RS02595.
- CTP + 1,2-diisoheptadecanoyl-sn-glycerol 3-phosphate <-> PPi + H+ + CDP-1,2-diisoheptadecanoylglycerol in the cytosol. isoheptadecanoyl-phosphatidate cytidylyltransferase (EC 2.7.7.41), encoded by TPET_RS07075.
- Glycerol-3-phosphate + CDP-1,2-diisoheptadecanoylglycerol <-> CMP + Diisoheptadecanoylphosphatidylglycerophosphate in the cytosol. isoheptadecanoyl-CDPdiacylglycerol:sn-glycerol-3-phosphate 3-phosphatidyltransferase (EC 2.7.8.5), encoded by TPET_RS04780.
- H2O + Diisoheptadecanoylphosphatidylglycerophosphate -> Phosphate + H+ + Diisoheptadecanoylphosphatidylglycerol in the cytosol. isoheptadecanoyl-Phosphatidylglycerophosphate phosphohydrolase (EC 3.1.3.27), no gene assigned.
- 2 Diisoheptadecanoylphosphatidylglycerol -> Glycerol + Isoheptadecanoylcardiolipin (B. subtilis) in the cytosol. isoheptadecanoyl-cardiolipin synthase, no gene assigned.
- L-Serine + CDP-1,2-diisoheptadecanoylglycerol -> CMP + 2 H+ + Diisoheptadecanoylphosphatidylserine in the cytosol. isoheptadecanoyl-CDPdiacylglycerol-serine O-phosphatidyltransferase (EC 2.7.8.8), no gene assigned.
- 2 H+ + Diisoheptadecanoylphosphatidylserine -> CO2 + Diisoheptadecanoylphosphatidylethanolamine in the cytosol. isoheptadecanoyl-phosphatidylserine decarboxylase (EC 4.1.1.65), no gene assigned.
- CoA + 2 H+ + 14-methyl-pentadecanoyl-ACP <-> fa6coa + ACP in the cytosol. 14-methyl-pentadecanoyl-ACP:[acyl-carrier-protein] transferase (EC 2.3.1.0), encoded by TPET_RS00660.
- fa6coa + 1-isohexadecanoyl-sn-glycerol 3-phosphate -> CoA + H+ + 1,2-diisohexadecanoyl-sn-glycerol 3-phosphate in the cytosol. isohexadecanoyl-1-acylglycerol-3-phosphate O-acyltransferase (EC 2.3.1.51), encoded by TPET_RS05035.
- CTP + 1,2-diisohexadecanoyl-sn-glycerol 3-phosphate <-> PPi + H+ + CDP-1,2-diisohexadecanoylglycerol in the cytosol. isohexadecanoyl-phosphatidate cytidylyltransferase (EC 2.7.7.41), encoded by TPET_RS07075.
- Glycerol-3-phosphate + CDP-1,2-diisohexadecanoylglycerol <-> CMP + Diisohexadecanoylphosphatidylglycerophosphate in the cytosol. isohexadecanoyl-CDPdiacylglycerol:sn-glycerol-3-phosphate 3-phosphatidyltransferase (EC 2.7.8.5), encoded by TPET_RS04780.
- ATP + 1,2-Diisohexadecanoyl-sn-glycerol <-> ADP + 1,2-diisohexadecanoyl-sn-glycerol 3-phosphate in the cytosol. isohexadecanoyl-Diacylglycerol kinase (EC 2.7.1.107), encoded by TPET_RS02595.
- Glycerol-3-phosphate + fa6coa -> CoA + 1-isohexadecanoyl-sn-glycerol 3-phosphate in the cytosol. isohexadecanoyl-glycerol-3-phosphate O-acyltransferase (EC 2.3.1.15), encoded by TPET_RS06870 and TPET_RS03975.
- Isovaleryl-CoA + ACP <-> CoA + H+ + isovaleryl-ACP in the cytosol. 3-methylbutanoyl-CoA:[acyl-carrier-protein] transferase (EC 2.3.1.0), encoded by TPET_RS00660.
- Malonyl-acyl-carrierprotein- + isovaleryl-ACP -> CO2 + ACP + 5-methyl-3-oxo-hexanoyl-ACP in the cytosol. 3-methylbutanoyl-ACP:malonyl-[acyl-carrier-protein] C-acyltransferase (decarboxylating) (EC 2.3.1.0), encoded by TPET_RS00640.
- NADPH + H+ + 5-methyl-3-oxo-hexanoyl-ACP <-> NADP + 5-methyl-3-hydroxy-hexanoyl-ACP in the cytosol. 5-methyl-3-oxo-hexanoyl-ACP:NADP+ oxidoreductase (EC 1.1.1.0), encoded by TPET_RS02435 and TPET_RS03120 and TPET_RS05190 and TPET_RS04620 and TPET_RS08080.
- 5-methyl-3-hydroxy-hexanoyl-ACP -> H2O + 5-methyl-trans-hex-2-enoyl-ACP in the cytosol. 5-methyl-3-hydroxy-hexanoyl-ACP hydro-lyase (EC 4.2.1.0), no gene assigned.
- NADPH + H+ + 5-methyl-trans-hex-2-enoyl-ACP -> NADP + 5-methyl-hexanoyl-ACP in the cytosol. 5-methyl-trans-hex-2-enoyl-ACP:NADP+ oxidoreductase (A-specific) (EC 1.3.1.0), no gene assigned.
- Malonyl-acyl-carrierprotein- + 5-methyl-hexanoyl-ACP -> CO2 + ACP + 7-methyl-3-oxo-octanoyl-ACP in the cytosol. 5-methyl-hexanoyl-ACP:malonyl-[acyl-carrier-protein] C-acyltransferase (decarboxylating) (EC 2.3.1.0), encoded by TPET_RS00640.
- NADPH + H+ + 7-methyl-3-oxo-octanoyl-ACP <-> NADP + 7-methyl-3-hydroxy-octanoyl-ACP in the cytosol. 7-methyl-3-oxo-octanoyl-ACP:NADP+ oxidoreductase (EC 1.1.1.0), encoded by TPET_RS02435 and TPET_RS03120 and TPET_RS05190 and TPET_RS04620 and TPET_RS08080.
- 7-methyl-3-hydroxy-octanoyl-ACP -> H2O + 7-methyl-trans-oct-2-enoyl-ACP in the cytosol. 7-methyl-3-hydroxy-octanoyl-ACP hydro-lyase (EC 4.2.1.0), no gene assigned.
- NADPH + H+ + 7-methyl-trans-oct-2-enoyl-ACP -> NADP + 7-methyl-octanoyl-ACP in the cytosol. 7-methyl-trans-oct-2-enoyl-ACP:NADP+ oxidoreductase (A-specific) (EC 1.3.1.0), no gene assigned.
- Malonyl-acyl-carrierprotein- + 7-methyl-octanoyl-ACP -> CO2 + ACP + 9-methyl-3-oxo-decanoyl-ACP in the cytosol. 7-methyl-octanoyl-ACP:malonyl-[acyl-carrier-protein] C-acyltransferase (decarboxylating) (EC 2.3.1.0), encoded by TPET_RS00640.
- NADPH + H+ + 9-methyl-3-oxo-decanoyl-ACP <-> NADP + 9-methyl-3-hydroxy-decanoyl-ACP in the cytosol. 9-methyl-3-oxo-decanoyl-ACP:NADP+ oxidoreductase (EC 1.1.1.0), encoded by TPET_RS02435 and TPET_RS03120 and TPET_RS05190 and TPET_RS04620 and TPET_RS08080.
- 9-methyl-3-hydroxy-decanoyl-ACP -> H2O + 9-methyl-trans-dec-2-enoyl-ACP in the cytosol. 9-methyl-3-hydroxy-decanoyl-ACP hydro-lyase (EC 4.2.1.0), no gene assigned.
- NADH + H+ + 9-methyl-trans-dec-2-enoyl-ACP -> NAD + 9-methyl-decanoyl-ACP in the cytosol. 9-methyl-trans-dec-2-enoyl-ACP:NAD+ oxidoreductase (A-specific) (EC 1.3.1.0), no gene assigned.
- Malonyl-acyl-carrierprotein- + 9-methyl-decanoyl-ACP -> CO2 + ACP + 11-methyl-3-oxo-dodecanoyl-ACP in the cytosol. 9-methyl-decanoyl-ACP:malonyl-[acyl-carrier-protein] C-acyltransferase (decarboxylating) (EC 2.3.1.0), encoded by TPET_RS00640.
- NADPH + H+ + 11-methyl-3-oxo-dodecanoyl-ACP <-> NADP + 11-methyl-3-hydroxy-dodecanoyl-ACP in the cytosol. 11-methyl-3-oxo-dodecanoyl-ACP:NADP+ oxidoreductase (EC 1.1.1.0), encoded by TPET_RS02435 and TPET_RS03120 and TPET_RS05190 and TPET_RS04620 and TPET_RS08080.
- 11-methyl-3-hydroxy-dodecanoyl-ACP -> H2O + 11-methyl-trans-dodec-2-enoyl-ACP in the cytosol. 11-methyl-3-hydroxy-dodecanoyl-ACP hydro-lyase (EC 4.2.1.0), no gene assigned.
- NADH + H+ + 11-methyl-trans-dodec-2-enoyl-ACP -> NAD + 11-methyl-dodecanoyl-ACP in the cytosol. 11-methyl-trans-dodec-2-enoyl-ACP:NAD+ oxidoreductase (A-specific) (EC 1.3.1.0), no gene assigned.
- Malonyl-acyl-carrierprotein- + 11-methyl-dodecanoyl-ACP -> CO2 + ACP + 13-methyl-3-oxo-tetra-decanoyl-ACP in the cytosol. 11-methyl-dodecanoyl-ACP:malonyl-[acyl-carrier-protein] C-acyltransferase (decarboxylating) (EC 2.3.1.0), encoded by TPET_RS00640.
- NADPH + H+ + 13-methyl-3-oxo-tetra-decanoyl-ACP <-> NADP + 13-methyl-3-hydroxy-tetra-decanoyl-ACP in the cytosol. 13-methyl-3-oxo-tetra-decanoyl-ACP:NADP+ oxidoreductase (EC 1.1.1.0), encoded by TPET_RS02435 and TPET_RS03120 and TPET_RS05190 and TPET_RS04620 and TPET_RS08080.
- 13-methyl-3-hydroxy-tetra-decanoyl-ACP -> H2O + 13-methyl-trans-tetra-dec-2-enoyl-ACP in the cytosol. 13-methyl-3-hydroxy-tetra-decanoyl-ACP hydro-lyase (EC 4.2.1.0), no gene assigned.
- NADH + H+ + 13-methyl-trans-tetra-dec-2-enoyl-ACP -> NAD + 13-methyl-tetra-decanoyl-ACP in the cytosol. 13-methyl-trans-tetra-dec-2-enoyl-ACP:NAD+ oxidoreductase (A-specific) (EC 1.3.1.0), no gene assigned.
- Malonyl-acyl-carrierprotein- + 13-methyl-tetra-decanoyl-ACP -> CO2 + ACP + 15-methyl-3-oxo-hexa-decanoyl-ACP in the cytosol. 13-methyl-tetra-decanoyl-ACP:malonyl-[acyl-carrier-protein] C-acyltransferase (decarboxylating) (EC 2.3.1.0), encoded by TPET_RS00640.
- NADPH + H+ + 15-methyl-3-oxo-hexa-decanoyl-ACP <-> NADP + 15-methyl-3-hydroxy-hexa-decanoyl-ACP in the cytosol. 15-methyl-3-oxo-hexa-decanoyl-ACP:NADP+ oxidoreductase (EC 1.1.1.0), encoded by TPET_RS02435 and TPET_RS03120 and TPET_RS05190 and TPET_RS04620 and TPET_RS08080.
- 15-methyl-3-hydroxy-hexa-decanoyl-ACP -> H2O + 15-methyl-trans-hexa-dec-2-enoyl-ACP in the cytosol. 15-methyl-3-hydroxy-hexa-decanoyl-ACP hydro-lyase (EC 4.2.1.0), no gene assigned.
- NADPH + H+ + 15-methyl-trans-hexa-dec-2-enoyl-ACP -> NADP + 15-methyl-hexa-decanoyl-ACP in the cytosol. 15-methyl-trans-hexa-dec-2-enoyl-ACP:NADP+ oxidoreductase (A-specific) (EC 1.3.1.0), no gene assigned.
- NADPH + H+ + 4-methyl-3-oxo-pentanoyl-ACP <-> NADP + 4-methyl-3-hydroxy-pentanoyl-ACP in the cytosol. 4-methyl-3-oxo-pentanoyl-ACP:NADP+ oxidoreductase (EC 1.1.1.0), encoded by TPET_RS02435 and TPET_RS03120 and TPET_RS05190 and TPET_RS04620 and TPET_RS08080.
- NADPH + H+ + 4-methyl-3-oxo-hexanoyl-ACP <-> NADP + 4-methyl-3-hydroxy-hexanoyl-ACP in the cytosol. 4-methyl-3-oxo-hexanoyl-ACP:NADP+ oxidoreductase (EC 1.1.1.0), encoded by TPET_RS02435 and TPET_RS03120 and TPET_RS05190 and TPET_RS04620 and TPET_RS08080.
- 4-methyl-3-hydroxy-hexanoyl-ACP -> H2O + 4-methyl-trans-hex-2-enoyl-ACP in the cytosol. 4-methyl-3-hydroxy-hexanoyl-ACP hydro-lyase (EC 4.2.1.0), no gene assigned.
- NADPH + H+ + 4-methyl-trans-hex-2-enoyl-ACP -> NADP + 4-methyl-hexanoyl-ACP in the cytosol. 4-methyl-trans-hex-2-enoyl-ACP:NADP+ oxidoreductase (A-specific) (EC 1.3.1.0), no gene assigned.
- Malonyl-acyl-carrierprotein- + 4-methyl-hexanoyl-ACP -> CO2 + ACP + 6-methyl-3-oxo-octanoyl-ACP in the cytosol. 4-methyl-hexanoyl-ACP:malonyl-[acyl-carrier-protein] C-acyltransferase (decarboxylating) (EC 2.3.1.0), encoded by TPET_RS00640.
- NADPH + H+ + 6-methyl-3-oxo-octanoyl-ACP <-> NADP + 6-methyl-3-hydroxy-octanoyl-ACP in the cytosol. 6-methyl-3-oxo-octanoyl-ACP:NADP+ oxidoreductase (EC 1.1.1.0), encoded by TPET_RS02435 and TPET_RS03120 and TPET_RS05190 and TPET_RS04620 and TPET_RS08080.
- 6-methyl-3-hydroxy-octanoyl-ACP -> H2O + 6-methyl-trans-oct-2-enoyl-ACP in the cytosol. 6-methyl-3-hydroxy-octanoyl-ACP hydro-lyase (EC 4.2.1.0), no gene assigned.
- NADH + H+ + 6-methyl-trans-oct-2-enoyl-ACP -> NAD + 6-methyl-octanoyl-ACP in the cytosol. 6-methyl-trans-oct-2-enoyl-ACP:NAD+ oxidoreductase (A-specific) (EC 1.3.1.0), no gene assigned.
- Malonyl-acyl-carrierprotein- + 6-methyl-octanoyl-ACP -> CO2 + ACP + 8-methyl-3-oxo-decanoyl-ACP in the cytosol. 6-methyl-octanoyl-ACP:malonyl-[acyl-carrier-protein] C-acyltransferase (decarboxylating) (EC 2.3.1.0), encoded by TPET_RS00640.
- NADPH + H+ + 8-methyl-3-oxo-decanoyl-ACP <-> NADP + 8-methyl-3-hydroxy-decanoyl-ACP in the cytosol. 8-methyl-3-oxo-decanoyl-ACP:NADP+ oxidoreductase (EC 1.1.1.0), encoded by TPET_RS02435 and TPET_RS03120 and TPET_RS05190 and TPET_RS04620 and TPET_RS08080.